EMBL GEMs Pseudophaeobacter arcticus DSM 23566: Citric Acid Cycle
Organism: Pseudophaeobacter arcticus DSM 23566
10 reactions and 11 genes.
The model file names no subsystems; reactions are grouped by the subsystem or pathway that their identifiers have in BiGG, VMH, KEGG or MetaCyc, so a group may be only a fragment of its pathway.

- Coenzyme A + S Succinyldihydrolipoamide → Succinyl-CoA + Dihydrolipoamide in the cytosol. Oxoglutarate dehydrogenase (dihydrolipoamide S-succinyltransferase) (EC 2.3.1.61), encoded by WP_027241514.1.
- ATP + Coenzyme A + Succinate ⇌ ADP + Phosphate + Succinyl-CoA in the cytosol. Succinyl-CoA synthetase (ADP-forming) (EC 6.2.1.5), encoded by WP_027241510.1 and WP_027241512.1.
- Fumarate + H2O ⇌ L-Malate in the cytosol. Fumarase (EC 4.2.1.2), encoded by WP_027240562.1.
- L-Malate + Nicotinamide adenine dinucleotide ⇌ H+ + Nicotinamide adenine dinucleotide - reduced + Oxaloacetate in the cytosol. Malate dehydrogenase (EC 1.1.1.37), encoded by WP_027241509.1.
- Acetyl-CoA + H2O + Oxaloacetate → Citrate + Coenzyme A + H+ in the cytosol. Citrate synthase (EC 2.3.3.3), encoded by WP_027240391.1 or WP_036783923.1.
- Citrate ⇌ Isocitrate in the cytosol. Aconitase (EC 4.2.1.3), encoded by WP_027239869.1 or WP_027240053.1.
- Cis-Aconitate + H2O ⇌ Isocitrate in the cytosol. Aconitase (half-reaction B, Isocitrate hydro-lyase) (EC 4.2.1.3), encoded by WP_027239869.1 or WP_027240053.1.
- Isocitrate + Nicotinamide adenine dinucleotide phosphate ⇌ 2-Oxoglutarate + CO2 + Nicotinamide adenine dinucleotide phosphate - reduced in the cytosol. Isocitrate dehydrogenase (NADP) (EC 1.1.1.42), encoded by WP_027241188.1.
- Citrate ⇌ Cis-Aconitate + H2O in the cytosol. Aconitase (half-reaction A, Citrate hydro-lyase) (EC 4.2.1.3), encoded by WP_027239869.1 or WP_027240053.1.
- Flavin adenine dinucleotide reduced + Fumarate → Flavin adenine dinucleotide oxidized + Succinate in the cytosol. Succinate dehydrogenase (EC 1.3.5.1), encoded by WP_027239231.1.